Glycerolipid metabolism in Actinotignum timonense
Subsystem of 1870995.7 (emmamglass/ProbioticsAndWomensHealth), a genome-scale metabolic model of Actinotignum timonense. It holds 6 reactions and 9 genes.
The model file names no subsystems; reactions are grouped by the subsystem or pathway that their identifiers have in BiGG, VMH, KEGG or MetaCyc, so a group may be only a fragment of its pathway.
Identifiers like hoh:Hoch_1698 are KEGG genes, often of other species, which seem to stand in for this genome's matching genes.

1. Monoacylglycerol Acylhydrolase, EC 3.1.1.23, 3.1.1.79
   Glyceride + H2O <-> Carboxylic acid + Glycerol + H+  (cytosol)
   Genes: hoh:Hoch_1698

2. Sn-Glycerol-3-Phosphate Phosphohydrolase, EC 3.1.3.21
   Glycerol-3-phosphate + H2O -> Glycerol + Phosphate  (cytosol)
   Genes: flh:EJ997_04070 or mcu:HMPREF0573_11895

3. ATP:1,2-diacylglycerol 3-phosphotransferase, EC 2.7.1.107
   1,2-Diacyl-sn-glycerol + ATP <-> 1,2-diacyl-sn-glycerol 3-phosphate + ADP + H+  (cytosol)
   Genes: crd:CRES_1993 or apr:Apre_0330

4. Digalactosyl-diacylglycerol galactohydrolase, EC 3.2.1.22
   2,3-Di-O-acyl-1-O-(6-O-alpha-D-galactosyl-beta-D-galactosyl)-D- glycerol + H2O <-> MGDG + alpha-D-Galactose  (cytosol)
   Genes: gma:AciX8_2697 or arca:HC352_02695

5. ATP:glycerone phosphotransferase, EC 2.7.1.29
   Glycerone + ATP <-> ADP + H+ + Glycerone-phosphate  (cytosol)
   Genes: bfa:Bfae_29810

6. UDPglucose:1,2-diacylglycerol 3-D-glucosyltransferase, EC 2.4.1.157, 2.4.1.336
   UDP-glucose + 1,2-Diacyl-sn-glycerol <-> Glcbeta1->3acyl2Gro + UDP  (cytosol)
   Genes: noe:CLI64_05275

Genes: hoh:Hoch_1698, flh:EJ997_04070, mcu:HMPREF0573_11895, crd:CRES_1993, apr:Apre_0330, gma:AciX8_2697, arca:HC352_02695, bfa:Bfae_29810, noe:CLI64_05275